Fatty acid biosynthesis in Suillus luteus UH-Slu-Lm8-n1

Class: Lipid metabolism. Proteins placed by automatic annotation (unreviewed entries).

Member: very-long-chain (3R)-3-hydroxyacyl-CoA dehydratase (EC 4.2.1.134). Genes: CY34DRAFT_803148 (A0A0D0BCP0)
  a very-long-chain (3R)-3-hydroxyacyl-CoA = a very-long-chain (2E)-enoyl-CoA + H2O [RHEA:45812]
Member: very-long-chain 3-oxoacyl-CoA reductase (EC 1.1.1.330). Genes: CY34DRAFT_810208 (A0A0C9ZJE9)
  a very-long-chain (3R)-3-hydroxyacyl-CoA + NADP(+) = a very-long-chain 3-oxoacyl-CoA + NADPH + H(+) [RHEA:48680]
